Methane metabolism in Paenibacillus xylanexedens
Subsystem of KBase model GCF_001908275.1, a genome-scale metabolic model of Paenibacillus xylanexedens. It holds 4 reactions and 5 genes.
The model file names no subsystems; reactions are grouped by the subsystem or pathway that their identifiers have in BiGG, VMH, KEGG or MetaCyc, so a group may be only a fragment of its pathway.

1. D-arabino-hex-3-ulose-6-phosphate isomerase (rxn03644_c0), EC 5.3.1.27
   D-arabino-6-Phospho-hex-3-ulose <=> D-fructose-6-phosphate  (cytosol)
   Genes: hxlB [BS614_RS16305]

2. ATP:D-fructose-6-phosphate 1-phosphotransferase (rxn00545_c0), EC 2.7.1.11
   ATP + D-fructose-6-phosphate <=> ADP + H+ + D-fructose-1,6-bisphosphate  (cytosol)
   Genes: pfkA [BS614_RS14080]

3. D-Fructose-1,6-bisphosphate 1-phosphohydrolase (rxn00549_c0), EC 3.1.3.11
   H2O + D-fructose-1,6-bisphosphate => Phosphate + D-fructose-6-phosphate  (cytosol)
   Genes: glpX [BS614_RS20685] or BS614_RS19960

4. D-fructose-1,6-bisphosphate D-glyceraldehyde-3-phosphate-lyase (glycerone-phosphate-forming) (rxn00786_c0), EC 4.1.2.13
   D-fructose-1,6-bisphosphate <=> Glycerone-phosphate + Glyceraldehyde3-phosphate  (cytosol)
   Genes: fba [BS614_RS03640]